Pathway: ABC transporters - Actinomyces graevenitzii
KEGG pathway agh02010
Organism: Actinomyces graevenitzii (Prokaryotes > Bacteria > Actinomycetota > Actinomyces)
Genes are placed on KEGG's reference pathway by orthology. The organism may not use every step.
Class: Environmental Information Processing > Membrane transport

Interactions and regulation (reference wiring, genes placed by orthology):
  Key: -> activation, -| inhibition, => induced expression, =| repressed expression, --- binding, -+- dissociation, ..> indirect effect, -/- lost interaction, ... state change.
  Thiamine is linked to the complex of M3I41_00665 [thiP] + M3I41_00660 [thiB] (relation type not given)
  Maltose/Maltodextrin is linked to ugpC (relation type not given)
  Betaine/Choline/L-Proline is linked to the complex of M3I41_03290 [opuA] + M3I41_03295 [opuBD]/M3I41_03300 [opuBD] + M3I41_03310 [opuC] (relation type not given)
  Galactose oligosaccharide/Cyclomaltodextrin/Maltodextrin is linked to ugpC (relation type not given)
  Melibiose/Raffinose/Isomaltotriose is linked to ugpC (relation type not given)
  Mannitol/D-Sorbitol is linked to ugpC (relation type not given)
  D-Methionine is linked to the complex of M3I41_08885 [metN] + M3I41_08880 [metI] + M3I41_08875 [metQ] (relation type not given)
  Sucrose/Maltose/alpha,alpha-Trehalose is linked to ugpC (relation type not given)
  Oligopeptide is linked to M3I41_08620 [oppF] (relation type not given)
  Glutathione is linked to the complex of M3I41_02360 [gsiA] + M3I41_02355 [gsiD] + M3I41_02350 [gsiC] (relation type not given)
  Cellobiose is linked to ugpC (relation type not given)
  alpha-1,5-L-Arabinobiose/alpha-1,5-L-Arabinotriose/alpha-1,5-L-Arabinotetraose is linked to ugpC (relation type not given)
  Chitobiose is linked to ugpC (relation type not given)
  Coelichelin/Fe-enterobactin is linked to the complex of M3I41_01590 [fepD] + M3I41_01600 [fepC] + M3I41_01595 [fepG]/M3I41_01655 [fepG] (relation type not given)
  D-Glucose/D-Mannose is linked to the complex of ugpC + M3I41_03085 [gtsC] + M3I41_03080 [gtsB] (relation type not given)
  Zinc cation is linked to the complex of M3I41_05840 [znuC] + M3I41_05845 [znuB] + M3I41_05835 [znuA] (relation type not given)

Genes:
  M3I41_00660: thiamine ABC transporter substrate-binding protein [K02064]
  M3I41_00665: iron ABC transporter permease [K02063]
  M3I41_03310: ABC transporter substrate-binding protein [K05845]
  M3I41_03295: ABC transporter permease subunit [K05846]
  M3I41_03300: ABC transporter permease subunit [K05846]
  M3I41_03290: ATP-binding cassette domain-containing protein [K05847; EC 7.6.2.9]
  ugpC (M3I41_08790): sn-glycerol-3-phosphate ABC transporter ATP-binding protein UgpC [K10112; EC 7.5.2.-]
  M3I41_03080: sugar ABC transporter permease [K17316]
  M3I41_03085: carbohydrate ABC transporter permease [K17317]
  M3I41_08875: MetQ/NlpA family ABC transporter substrate-binding protein [K02073]
  M3I41_08880: ABC transporter permease [K02072]
  M3I41_08885: ATP-binding cassette domain-containing protein [K02071]
  M3I41_08620: ABC transporter ATP-binding protein [K10823]
  M3I41_02350: ABC transporter permease [K13890]
  M3I41_02355: ABC transporter permease [K13891]
  M3I41_02360: ABC transporter ATP-binding protein [K13892]
  M3I41_01590: iron ABC transporter permease [K23186]
  M3I41_01595: iron chelate uptake ABC transporter family permease subunit [K23187]
  M3I41_01655: iron ABC transporter permease [K23187]
  M3I41_01600: ABC transporter ATP-binding protein [K23188; EC 7.2.2.17, 7.2.2.-]
  M3I41_05835: metal ABC transporter substrate-binding protein [K09815]
  M3I41_05845: metal ABC transporter permease [K09816]
  M3I41_05840: metal ABC transporter ATP-binding protein [K09817; EC 7.2.2.20]
  ftsX (M3I41_06255): permease-like cell division protein FtsX [K09811]
  ftsE (M3I41_06260): cell division ATP-binding protein FtsE [K09812]
  M3I41_09050: ABC transporter ATP-binding protein/permease [K14698; EC 7.-.-.-]
  M3I41_09040: ATP-binding cassette domain-containing protein [K14699; EC 7.-.-.-]
  M3I41_07410: ABC transporter ATP-binding protein/permease [K18887]
  M3I41_07405: ABC transporter ATP-binding protein/permease [K18888]
  cydC (M3I41_03195): thiol reductant ABC exporter subunit CydC [K16012]
  cydD (M3I41_03200): thiol reductant ABC exporter subunit CydD [K16013]
